D-alanine biosynthesis in Cellulomonas persica

Class: Amino-acid biosynthesis. Proteins placed by automatic annotation (unreviewed entries).

Sub-pathway: D-alanine from L-alanine
Step 1 of 1: alanine racemase (EC 5.1.1.1). Genes: alr (CPE01_19150, A0A510UU39)
  L-alanine = D-alanine [RHEA:20249]
